IMP biosynthesis via salvage pathway in Salinibacterium amurskyense

Class: Purine metabolism. Proteins placed by automatic annotation (unreviewed entries).

Sub-pathway: IMP from hypoxanthine
Step 1 of 1: hypoxanthine phosphoribosyltransferase (EC 2.4.2.8). Genes: CLV85_0569 (A0A2M9D7C3)
  GMP + diphosphate = guanine + 5-phospho-alpha-D-ribose 1-diphosphate [RHEA:25424]
  IMP + diphosphate = hypoxanthine + 5-phospho-alpha-D-ribose 1-diphosphate [RHEA:17973]
